Reactions with no subsystem in Pontibacillus litoralis JSM 072002
Subsystem of EMBL GEMs Pontibacillus litoralis JSM 072002, a genome-scale metabolic model of Pontibacillus litoralis JSM 072002. It holds 20 reactions and 9 genes.

1. Alcohol dehydrogenase (butanol) NADP depnedent (ALCD4y), EC 1.1.1, 1.1.1.-, 1.1.1.1
   NADP+ + Butanol => Butanal + H+ + NADPH  (cytosol)

2. Cystathionine b synthase (CYSTS_2)
   L-Homocysteine + L-Serine => H2O + L Cystathionine  (cytosol)
   Genes: WP_036832660.1

3. Cystathionine g lyase (CYSTGL_1)
   H2O + L Cystathionine => 2-Oxobutanoate + L-Cysteine + Ammonium  (cytosol)
   Genes: WP_036832658.1

4. SCYSSL (SCYSSL_1)
   2 Reduced glutathione + S-Sulfo-L-cysteine <=> L-Cysteine + Oxidized glutathione + H+ + Sulfite  (cytosol)

5. Biomass reaction (Growth)
   0.000215957 10-Formyltetrahydrofolate + 0.497466 L-Alanine + 0.000215957 S-Adenosyl-L-methionine + 0.286451 L-Arginine + 0.233442 L-Asparagine + 0.233442 L-Aspartate + 52.4155 ATP + 0.00504062 Calcium + 0.00504062 Chloride + 0.000557809 CoA + 9.68419e-05 Co2+ + 0.129292 CTP + 0.000686609 Cu2+ + 0.0886878 L-Cysteine + 0.0253397 DATP + 0.0261638 DCTP + 0.0261638 DGTP + 0.0253397 DTTP + 0.000215957 FAD + 0.00650293 Fe2+ + 0.00756142 Fe3+ + 0.254849 L-Glutamine + 0.254849 L-Glutamate + 0.59329 Glycine + 0.208303 GTP + 47.0666 H2O + 0.0917461 L-Histidine + 0.281354 L-Isoleucine + 0.189029 Potassium + 0.436303 L-Leucine + 0.332324 L-Lysine + 0.148832 L-Methionine + 0.00840103 Magnesium + 0.000215957 5,10-Methylenetetrahydrofolate + 0.000669178 Mn2+ + 9.68419e-05 Menaquinol 8 + 0.00177318 NAD+ + 0.000432883 NADP+ + 0.179414 L-Phenylalanine + 0.214074 L-Proline + 0.000215957 Pyridoxal 5'-phosphate + 0.000215957 Riboflavin + 0.208977 L-Serine + 0.004201 Sulfate + 0.000215957 5,6,7,8-Tetrahydrofolate + 0.000215957 Thiamine diphosphate + 0.245675 L-Threonine + 0.0550478 L-Tryptophan + 0.133541 L-Tyrosine + 0.0968419 Undecaprenyl-diphospho-N-acetylmuramoyl-(N-acetylglucosamine)-L-ala-D-glu-meso-2,6-diaminopimeloyl-D-ala-D-ala + 0.139553 UTP + 0.409798 L-Valine + 0.000330231 Zinc => 52.2462 ADP + 52.2462 H+ + 52.242 Phosphate + 0.749462 Diphosphate  (cytosol)

6. 3 hydroxyacyl CoA dehydratase  3 hydroxydodecanoyl CoA (ECOAH5_2)
   (S)-3-Hydroxydodecanoyl-CoA <=> H2O + Trans Dodec 2 enoyl CoA  (cytosol)
   Genes: WP_036831319.1

7. 3 hydroxyacyl CoA dehydrogenase  acetoacetyl CoA (HACD1_2)
   Acetoacetyl-CoA + H+ + NADH <=> NAD+ + S 3 Hydroxybutyryl CoA  (cytosol)
   Genes: WP_036834511.1 or WP_036835104.1

8. 3 hydroxyacyl CoA dehydratase  3 hydroxybutanoyl CoA (ECOAH1_2)
   S 3 Hydroxybutyryl CoA <=> Crotonoyl-CoA + H2O  (cytosol)
   Genes: WP_036831319.1

9. IMP cyclohydrolase (ICH), EC 3.5.4.10
   5-Formamido-1-(5-phospho-D-ribosyl)imidazole-4-carboxamide => H2O + IMP  (cytosol)
   Genes: WP_036832695.1

10. 3-ketoacyl-CoA thiolase (KAT2), EC 2.3.1.9
   3-Oxohexanoyl-CoA + CoA => Acetyl-CoA + Butanoyl-CoA  (cytosol)
   Genes: WP_036835653.1

11. Hydroxymethylglutaryl CoA synthase (ir) (HMGCOASi), EC 2.3.3.10
   Acetoacetyl-CoA + Acetyl-CoA + H2O => CoA + H+ + Hydroxymethylglutaryl CoA  (cytosol)

12. Pyruvate synthase (POR_2)
   CoA + Pyruvate + Ferredoxin (oxidized form 4:2) <=> Acetyl-CoA + CO2 + H+ + Ferredoxin (reduced form 4:2)  (cytosol)

13. 3-ketoacyl-CoA thiolase (KAT3), EC 2.3.1.9
   3-Oxooctanoyl-CoA + CoA => Acetyl-CoA + Hexanoyl-CoA (n-C6:0CoA)  (cytosol)
   Genes: WP_036835653.1

14. 3-ketoacyl-CoA thiolase (KAT4), EC 2.3.1.9
   3-Oxodecanoyl-CoA + CoA => Acetyl-CoA + Octanoyl-CoA (n-C8:0CoA)  (cytosol)
   Genes: WP_036835653.1

15. 3-ketoacyl-CoA thiolase (KAT5), EC 2.3.1.9
   3-Oxododecanoyl-CoA + CoA => Acetyl-CoA + Decanoyl-CoA (n-C10:0CoA)  (cytosol)
   Genes: WP_036835653.1

16. 3-ketoacyl-CoA thiolase (KAT6), EC 2.3.1.9
   3-Oxotetradecanoyl-CoA + CoA => Acetyl-CoA + Dodecanoyl-CoA (n-C12:0CoA)  (cytosol)
   Genes: WP_036835653.1

17. 3-ketoacyl-CoA thiolase (KAT7), EC 2.3.1.9
   3-Oxohexadecanoyl-CoA + CoA => Acetyl-CoA + Tetradecanoyl-CoA (n-C14:0CoA)  (cytosol)
   Genes: WP_036835653.1

18. Nicotinate phosphoribosyltransferase (NCTPPRT)
   Nicotinate D-ribonucleotide + Diphosphate <=> H+ + Nicotinate + 5-Phospho-alpha-D-ribose 1-diphosphate  (cytosol)

19. Phosphoglycerate kinase (PGK_1)
   3-Phospho-D-glyceroyl phosphate + ADP <=> 3-Phospho-D-glycerate + ATP  (cytosol)
   Genes: WP_036834716.1

20. Phosphoglycerate mutase (PGM_1), EC 5.4.2.12
   3-Phospho-D-glycerate <=> D-Glycerate 2-phosphate  (cytosol)
   Genes: WP_036834718.1

Genes: WP_036832658.1, WP_036832660.1, WP_036831319.1, WP_036834511.1, WP_036835104.1, WP_036832695.1, WP_036835653.1, WP_036834716.1, WP_036834718.1